Pyruvate oxidation in Wolbachia wRi

Genome GCF_000022285.1 (Alphaproteobacteria); 3 of 10 orthologous groups present.

- AcoB, Pyruvate/2-oxoglutarate/acetoin dehydrogenase complex, dehydrogenase (E1) component, beta subunit (COG0022; EC 1.2.4.1): WRI_RS01440 (WP_012673123.1, 332 aa)
- AceF, Pyruvate/2-oxoglutarate dehydrogenase complex, dihydrolipoamide acyltransferase (E2) component (COG0508; EC 2.3.1.12): WRI_RS01765 (WP_007549255.1, 390 aa), WRI_RS05770 (WP_006280214.1, 454 aa)
- AcoA, TPP-dependent pyruvate or acetoin dehydrogenase subunit alpha (COG1071; EC 1.2.4.1): WRI_RS01610 (WP_012673137.1, 326 aa)
Not found in this genome: PorA (COG0674), PorB (COG1013), PorG (COG1014), PorD (COG1144), PflD (COG1882), AceE (COG2609), PDC1 (COG3961)
